Lipopolysaccharide biosynthesis in Bacteroides fragilis ERR2221134
Subsystem of AGORA2 Bacteroides fragilis ERR2221134, a genome-scale metabolic model of Bacteroides fragilis ERR2221134, version 2.01. It holds 30 reactions and 14 genes.

reaction | equation | compartment | EC | gene rule | PMID
KDOPSr: 3-deoxy-D-manno-octulosonic-acid 8-phosphate synthease, reversible | D-Arabinose 5-phosphate + H2O + Phosphoenolpyruvate ⇌ 3-Deoxy-D-manno-octulosonate 8-phosphate + phosphate | cytosol | 2.5.1.55 | ERR2221134.contigs.RAST.CDS.1660 | -
KDOPP: 3-deoxy-manno-octulosonate-8-phosphatase | H2O + 3-Deoxy-D-manno-octulosonate 8-phosphate → 3-Deoxy-D-manno-2-octulosonate + phosphate | cytosol | 3.1.3.45 | ERR2221134.contigs.RAST.CDS.2282 | -
KDOCT2: 3-deoxy-manno-octulosonate cytidylyltransferase | CTP + 3-Deoxy-D-manno-2-octulosonate → CMP-3-deoxy-D-manno-octulosonate + Diphosphate | cytosol | 2.7.7.38 | ERR2221134.contigs.RAST.CDS.2208 or ERR2221134.contigs.RAST.CDS.3982 | -
CDOSKT: 3-deoxy-D-manno-octulosonic acid transferase | CMP-3-deoxy-D-manno-octulosonate + KDO-lipid IV(A) ⇌ CMP + H+ + KDO(2)-lipid IV(A) | cytosol | 2.4.99.13 | - | -
EDTXS1: Endotoxin Synthesis (lauroyl transferase) | Dodecanoyl-ACP (n-C12:0ACP) + KDO(2)-lipid IV(A) → acyl carrier protein + KDO(2)-lipid IV(A) with laurate | cytosol | 2.3.1.- | ERR2221134.contigs.RAST.CDS.2558 | -
EDTXS2: Endotoxin Synthesis (myristoyl transferase) | KDO(2)-lipid IV(A) with laurate + Myristoyl-ACP (n-C14:0ACP) → acyl carrier protein + KDO(2)-lipid (A) | cytosol | 2.3.1.- | - | -
HEPT1: heptosyltransferase I (LPS core synthesis) | ADP-L-glycero-D-manno-heptose + KDO(2)-lipid (A) → ADP + H+ + heptosyl-kdo2-lipidA | cytosol | 2.4.1.- | - | -
HEPT2: heptosyltransferase II (LPS core synthesis) | ADP-L-glycero-D-manno-heptose + heptosyl-kdo2-lipidA → ADP + H+ + heptosyl-heptosyl-kdo2-lipidA | cytosol | 2.4.1.- | - | -
HEPK1: LPS heptose kinase I (LPS core synthesis) | ATP + heptosyl-heptosyl-kdo2-lipidA → ADP + H+ + phospho-heptosyl-heptosyl-kdo2-lipidA | cytosol | 2.7.1.166 | - | -
HEPT3: heptosyltransferase III (LPS core synthesis) | ADP-L-glycero-D-manno-heptose + phospho-heptosyl-heptosyl-kdo2-lipidA → ADP + H+ + heptosyl-phospho-heptosyl-heptosyl-kdo2-lipidA | cytosol | 2.4.1.- | - | -
HEPK2: LPS heptose kinase II (LPS core synthesis) | ATP + heptosyl-phospho-heptosyl-heptosyl-kdo2-lipidA → ADP + H+ + phospho-heptosyl-phospho-heptosyl-heptosyl-kdo2-lipidA | cytosol | 2.7.1.167 | - | -
MOAT3C: 3-deoxy-D-manno-octulosonic acid transferase III (LPS core biosynthesis) | CMP-3-deoxy-D-manno-octulosonate + phospho-heptosyl-phospho-heptosyl-heptosyl-kdo2-lipidA → CMP + H+ + kdo-phospho-heptosyl-phospho-heptosyl-heptosyl-kdo2-lipidA | cytosol | 2.4.99.12 | - | -
RHAT1: rhamnosyltransferase I (LPS core biosynthesis) | dTDP-L-rhamnose + kdo-phospho-heptosyl-phospho-heptosyl-heptosyl-kdo2-lipidA → dTDP + H+ + inner core oligosaccharide lipid A (E coli) | cytosol | 2.4.1.- | - | -
GLCTR1: glucosyltransferase I (LPS core synthesis) | inner core oligosaccharide lipid A (E coli) + UDPglucose → glucosyl-inner core oligosaccharide lipid A + H+ + UDP | cytosol | 2.4.1.- | - | -
GALT1: galactosyltransferase I (LPS core synthesis) | glucosyl-inner core oligosaccharide lipid A + UDPglucose → galactosyl-glucosyl-inner core oligosaccharide lipid A + H+ + UDP | cytosol | 2.4.1.- | - | -
GLCTR2: glucosyltransferase II (LPS core synthesis) | galactosyl-glucosyl-inner core oligosaccharide lipid A + UDPglucose → glucosyl-galactosyl-glucosyl-inner core oligosaccharide lipid A + H+ + UDP | cytosol | 2.4.1.- | - | -
GLCTR3: glucosyltransferase III (LPS core synthesis) | glucosyl-galactosyl-glucosyl-inner core oligosaccharide lipid A + UDPglucose → glucosyl-glucosyl-galactosyl-glucosyl-inner core oligosaccharide lipid A + H+ + UDP | cytosol | 2.4.1.- | - | -
HEPT4: heptosyltransferase IV (LPS core synthesis) | ADP-L-glycero-D-manno-heptose + glucosyl-glucosyl-galactosyl-glucosyl-inner core oligosaccharide lipid A → ADP + core oligosaccharide lipid A + H+ | cytosol | 2.4.1.56 | - | -
MOAT: 3-deoxy-D-manno-octulosonic acid transferase | CMP-3-deoxy-D-manno-octulosonate + 2,3,23-Tetrakis(beta-hydroxymyristoyl)-D-glucosaminyl-1,6-beta-D-glucosamine 1,4-bisphosphate → CMP + H+ + KDO-lipid IV(A) | cytosol | 2.4.99.12 | - | -
S7PIr: sedoheptulose 7-phosphate isomerase (reversible) | Sedoheptulose 7-phosphate ⇌ D-Glycero-D-manno-heptose 7-phosphate | cytosol | 5.3.1.- | - | -
GMHEPK: D-glycero-D-manno-heptose 7-phosphate kinase | ATP + D-Glycero-D-manno-heptose 7-phosphate → ADP + D-Glycero-D-manno-heptose 1,7-bisphosphate + H+ | cytosol | 2.7.1.167, 2.7.7.70 | - | -
GMHEPPA: D-glycero-D-manno-heptose 1,7-bisphosphate phosphatase | D-Glycero-D-manno-heptose 1,7-bisphosphate + H2O → D-Glycero-D-manno-heptose 1-phosphate + phosphate | cytosol | 3.1.3.82, 3.1.3.83 | - | -
GMHEPAT: D-glycero-D-manno-hepose 1-phosphate adenyltransferase | ATP + D-Glycero-D-manno-heptose 1-phosphate + H+ → ADP-D-glycero-D-manno-heptose + Diphosphate | cytosol | 2.7.1.167, 2.7.7.70 | - | -
AGMHE: ADP-D-glycero-D-manno-heptose epimerase | ADP-D-glycero-D-manno-heptose → ADP-L-glycero-D-manno-heptose | cytosol | 5.1.3.20 | ERR2221134.contigs.RAST.CDS.3046 | -
TDPDRRr: dTDP-4-dehydrorhamnose reductase, reversible | dTDP-4-dehydro-6-deoxy-L-mannose(2-) + H+ + NADPH ⇌ dTDP-L-rhamnose + NADP+ | cytosol | 1.1.1.133 | ERR2221134.contigs.RAST.CDS.3956 or ERR2221134.contigs.RAST.CDS.3719 or ERR2221134.contigs.RAST.CDS.3145 | -
UHGADA: UDP-3-O-acetylglucosamine deacetylase | H2O + UDP-3-O-(3-hydroxytetradecanoyl)-N-acetylglucosamine → Acetate + UDP-3-O-(3-hydroxytetradecanoyl)-D-glucosamine | cytosol | 3.5.1.108 | - | -
U23GAAT: UDP-3-O-(3-hydroxymyristoyl)glucosamine acyltransferase | (R)-3-Hydroxytetradecanoyl-[acyl-carrier protein] + UDP-3-O-(3-hydroxytetradecanoyl)-D-glucosamine → acyl carrier protein + H+ + UDP-2,3-bis(3-hydroxytetradecanoyl)glucosamine | cytosol | 2.3.1.191 | ERR2221134.contigs.RAST.CDS.3206 | -
LPADSS: Lipid A disaccaride synthase | 2,3-Bis(3-hydroxytetradecanoyl)-beta-D-glucosaminyl 1-phosphate + UDP-2,3-bis(3-hydroxytetradecanoyl)glucosamine → H+ + Lipid A Disaccharide + UDP | cytosol | 2.4.1.182 | ERR2221134.contigs.RAST.CDS.3343 or ERR2221134.contigs.RAST.CDS.520 | -
TDSK: Tetraacyldisaccharide 4kinase | ATP + Lipid A Disaccharide → ADP + H+ + 2,3,23-Tetrakis(beta-hydroxymyristoyl)-D-glucosaminyl-1,6-beta-D-glucosamine 1,4-bisphosphate | cytosol | 2.7.1.130 | ERR2221134.contigs.RAST.CDS.2911 | -
USHD: UDP-sugar hydrolase | H2O + UDP-2,3-bis(3-hydroxytetradecanoyl)glucosamine → 2 H+ + 2,3-Bis(3-hydroxytetradecanoyl)-beta-D-glucosaminyl 1-phosphate + UMP | cytosol | 3.6.1.45 | ERR2221134.contigs.RAST.CDS.3585 | -